A KEGG organism pathway
Organism: Hydrocurvibacter mobilis (Prokaryotes > Bacteria > Campylobacterota > Hydrocurvibacte)
Projected from a reference pathway through KEGG orthologs, so not all of it need apply to this organism.
Only part of this genome's gene assignments is listed here.

## Reactions
Succinate + Quinone => Fumarate + Hydroquinone. Quinone + Succinate <=> Hydroquinone + Fumarate (R02164, EC 1.3.5.1). Catalysed by succinate dehydrogenase flavoprotein subunit: sdhA (WCX87_04795).
Ubiquinone + NADH + H+ => Ubiquinol + NAD+. Ubiquinone + NADH + H+ + 4 H+ <=> Ubiquinol + NAD+ + 4 H+ (R11945, EC 7.1.1.2). Catalysed by NADH-quinone oxidoreductase subunit D: nuoD (WCX87_01350); NADH-quinone oxidoreductase subunit H: nuoH (WCX87_01375); NADH-quinone oxidoreductase subunit K: nuoK (WCX87_01390); NADH-quinone oxidoreductase subunit L: nuoL (WCX87_01395); NADH-quinone oxidoreductase subunit N: nuoN (WCX87_01405).

## Other genes on the map
ccoN (WCX87_10340): cytochrome c oxidase cbb3-type subunit I [K00404; EC 7.1.1.9]
ccoO (WCX87_10335): cytochrome c oxidase cbb3-type subunit II [K00405]
WCX87_10325: c-type cytochrome [K00406]
petA (WCX87_10115): ubiquinol-cytochrome c reductase iron-sulfur subunit [K00411; EC 7.1.1.8]
WCX87_10105: c-type cytochrome [K00413]
ppa (WCX87_07070): inorganic pyrophosphatase [K01507; EC 3.6.1.1]
WCX87_01850: plasma-membrane proton-efflux P-type ATPase [K01535; EC 7.1.2.1]
WCX87_03940: FoF1 ATP synthase subunit B' [K02109]
atpA (WCX87_03955): F-type H+/Na+-transporting ATPase subunit alpha [K02111; EC 7.1.2.2, 7.2.2.1]
atpD (WCX87_03965): F-type H+/Na+-transporting ATPase subunit beta [K02112; EC 7.1.2.2, 7.2.2.1]
WCX87_03950: F0F1 ATP synthase subunit delta [K02113]
atpC (WCX87_03970): F-type H+-transporting ATPase subunit epsilon [K02114]
atpG (WCX87_03960): F-type H+-transporting ATPase subunit gamma [K02115]
ppk2 (WCX87_06845): polyphosphate kinase [K22468; EC 2.7.4.34]

This pathway is Oxidative phosphorylation - Hydrocurvibacter mobilis.
KEGG pathway hmz00190
Class: Metabolism > Energy metabolism

## Modules complete in this genome
Cytochrome c oxidase, cbb3-type (M00156)
Cytochrome bc1 complex respiratory unit (M00151)
F-type ATPase, prokaryotes and chloroplasts (M00157)
